Organism: Thermasporomyces composti. Proteins placed by automatic annotation (unreviewed entries).

Other members. Genes: DFJ64_2192 (A0A3D9V7T2)

Pathway: hopanoid biosynthesis (secondary metabolite biosynthesis) in Thermasporomyces composti.
